MapMan bin: Cell division > DNA replication > elongation > DNA-tracking platform > PCNA sliding clamp loader complex > component RFC2
Species: Spirodela polyrhiza
Database: MapMan bin assignment (MapMan store resource 545)
Identifier: 13.1.3.4.2.2
Parent bin: Cell division > DNA replication > elongation > DNA-tracking platform > PCNA sliding clamp loader complex

Genes assigned to this bin (1):
- spipo17g0016800
